Organism: Pan paniscus
Source: Rat Genome Database Pathway Ontology annotations
Evidence codes: ISO sequence orthology

Genes annotated directly (7):
- INSIG1 (insulin induced gene 1): ISO PMID:19933148
- INSIG2 (insulin induced gene 2): ISO PMID:19933148
- MBTPS1 (membrane bound transcription factor peptidase, site 1): ISO PMID:19933148
- MBTPS2 (membrane bound transcription factor peptidase, site 2): ISO PMID:19933148
- SCAP (SREBF chaperone): ISO PMID:19933148
- SREBF1 (sterol regulatory element binding transcription factor 1): ISO PMID:19933148
- SREBF2 (sterol regulatory element binding transcription factor 2): ISO PMID:19933148

Pathway: sterol regulatory element-binding protein signaling pathway
The sterol regulatory element-binding protein (SREBP) pathway has important roles in the control of lipid and cholesterol metabolism. SREBPs are sterol-regulated transcription factors that belong to the bHLH family.
Identifier: PW:0000753
Parent terms: is a transcription pathway via transcription factor mediated signaling; is a basic helix-loop-helix signaling pathway
